# Valine, leucine and isoleucine biosynthesis - Pseudonocardia broussonetiae
KEGG pathway pbro00290
Organism: Pseudonocardia broussonetiae (Prokaryotes > Bacteria > Actinomycetota > Pseudonocardia)
The steps and any description are KEGG's general ones. This genome's genes are matched to them by orthology.
Class: Metabolism > Amino acid metabolism

[Valine/isoleucine biosynthesis, pyruvate => valine / 2-oxobutanoate => isoleucine (module M00019, complete in this genome)]
(1) Pyruvate => (S)-2-Acetolactate. (S)-2-Acetolactate + CO2 <=> 2 Pyruvate (R00226, EC 2.2.1.6). Catalysed by acetolactate synthase I/II/III large subunit: HOP40_15065, HOP40_25375, HOP40_31890, HOP40_34465; acetolactate synthase I/III small subunit: ilvN (HOP40_15070).
(2) (S)-2-Acetolactate <=> 3-Hydroxy-3-methyl-2-oxobutanoic acid (R05071, EC 1.1.1.86). Catalysed by ketol-acid reductoisomerase: ilvC (HOP40_15075).
(3) 3-Hydroxy-3-methyl-2-oxobutanoic acid <=> (R)-2,3-Dihydroxy-3-methylbutanoate. (R)-2,3-Dihydroxy-3-methylbutanoate + NADP+ <=> 3-Hydroxy-3-methyl-2-oxobutanoic acid + NADPH + H+ (R04440, EC 1.1.1.86). Catalysed by ketol-acid reductoisomerase: ilvC.
  Alternative to steps 2-3: (S)-2-Acetolactate => (R)-2,3-Dihydroxy-3-methylbutanoate. (R)-2,3-Dihydroxy-3-methylbutanoate + NADP+ <=> (S)-2-Acetolactate + NADPH + H+ (R04439, EC 1.1.1.86). Catalysed by ketol-acid reductoisomerase: ilvC.
(4) (R)-2,3-Dihydroxy-3-methylbutanoate => 3-Methyl-2-oxobutanoic acid. (R)-2,3-Dihydroxy-3-methylbutanoate <=> 3-Methyl-2-oxobutanoic acid + H2O (R04441, EC 4.2.1.9). Catalysed by dihydroxy-acid dehydratase: ilvD (HOP40_15055), ilvD (HOP40_28615).
(5) 3-Methyl-2-oxobutanoic acid => L-Valine. L-Valine + 2-Oxoglutarate <=> 3-Methyl-2-oxobutanoic acid + L-Glutamate (R01214, EC 2.6.1.42). Catalysed by branched-chain amino acid aminotransferase: HOP40_07850, HOP40_18860, HOP40_32090.
(6) New starting compound: 2-Oxobutanoate => (S)-2-Aceto-2-hydroxybutanoate. Pyruvate + 2-Oxobutanoate <=> (S)-2-Aceto-2-hydroxybutanoate + CO2 (R08648, EC 2.2.1.6). Catalysed by acetolactate synthase I/II/III large subunit: HOP40_15065, HOP40_25375, HOP40_31890, HOP40_34465; acetolactate synthase I/III small subunit: ilvN.
(7) (S)-2-Aceto-2-hydroxybutanoate <=> (R)-3-Hydroxy-3-methyl-2-oxopentanoate (R05069, EC 1.1.1.86). Catalysed by ketol-acid reductoisomerase: ilvC.
(8) (R)-3-Hydroxy-3-methyl-2-oxopentanoate <=> (R)-2,3-Dihydroxy-3-methylpentanoate. (R)-2,3-Dihydroxy-3-methylpentanoate + NADP+ <=> (R)-3-Hydroxy-3-methyl-2-oxopentanoate + NADPH + H+ (R05068, EC 1.1.1.86). Catalysed by ketol-acid reductoisomerase: ilvC.
(9) (R)-2,3-Dihydroxy-3-methylpentanoate => (S)-3-Methyl-2-oxopentanoic acid. (R)-2,3-Dihydroxy-3-methylpentanoate <=> (S)-3-Methyl-2-oxopentanoic acid + H2O (R05070, EC 4.2.1.9). Catalysed by dihydroxy-acid dehydratase: ilvD.
(10) (S)-3-Methyl-2-oxopentanoic acid => L-Isoleucine. L-Isoleucine + 2-Oxoglutarate <=> (S)-3-Methyl-2-oxopentanoic acid + L-Glutamate (R02199, EC 2.6.1.42). Catalysed by branched-chain amino acid aminotransferase: HOP40_07850, HOP40_18860, HOP40_32090.

[Leucine biosynthesis, 2-oxoisovalerate => 2-oxoisocaproate (module M00432, complete in this genome)]
(1) 3-Methyl-2-oxobutanoic acid + Acetyl-CoA => alpha-Isopropylmalate. alpha-Isopropylmalate + CoA <=> Acetyl-CoA + 3-Methyl-2-oxobutanoic acid + H2O (R01213, EC 2.3.3.13). Catalysed by 2-isopropylmalate synthase: leuA (HOP40_06180), HOP40_15095.
(2) alpha-Isopropylmalate <=> (2R,3S)-3-Isopropylmalate. alpha-Isopropylmalate <=> 2-Isopropylmaleate + H2O (R03968, EC 4.2.1.33). Catalysed by 3-isopropylmalate/(R)-2-methylmalate dehydratase large subunit: leuC (HOP40_15145), leuC (HOP40_26465); 3-isopropylmalate/(R)-2-methylmalate dehydratase small subunit: leuD (HOP40_15150), leuD (HOP40_26470). Then: (2R,3S)-3-Isopropylmalate <=> 2-Isopropylmaleate + H2O (R04001, EC 4.2.1.33). Catalysed by 3-isopropylmalate/(R)-2-methylmalate dehydratase large subunit: leuC; 3-isopropylmalate/(R)-2-methylmalate dehydratase small subunit: leuD.
(3) (2R,3S)-3-Isopropylmalate => 4-Methyl-2-oxopentanoate. (2R,3S)-3-Isopropylmalate + NAD+ <=> (2S)-2-Isopropyl-3-oxosuccinate + NADH + H+ (R04426, EC 1.1.1.85). Catalysed by 3-isopropylmalate dehydrogenase: HOP40_15085. Then: 4-Methyl-2-oxopentanoate + CO2 <=> (2S)-2-Isopropyl-3-oxosuccinate (R01652). Non-enzymatic.

[Isoleucine biosynthesis, pyruvate => 2-oxobutanoate (module M00535, partly present)]
(1) Pyruvate => (R)-2-Methylmalate. Reaction R07399. No gene is listed for this step.
(2) (R)-2-Methylmalate => 2-Methylmaleate. (R)-2-Methylmalate <=> 2-Methylmaleate + H2O (R03896, EC 4.2.1.35). Catalysed by 3-isopropylmalate/(R)-2-methylmalate dehydratase large subunit: leuC; 3-isopropylmalate/(R)-2-methylmalate dehydratase small subunit: leuD.
(3) 2-Methylmaleate => D-erythro-3-Methylmalate. 2-Methylmaleate + H2O <=> D-erythro-3-Methylmalate (R03898, EC 4.2.1.35). Catalysed by 3-isopropylmalate/(R)-2-methylmalate dehydratase large subunit: leuC; 3-isopropylmalate/(R)-2-methylmalate dehydratase small subunit: leuD.
(4) D-erythro-3-Methylmalate => 2-Oxobutanoate. 2-Oxobutanoate + CO2 + NADH + H+ <=> D-erythro-3-Methylmalate + NAD+ (R00994, EC 1.1.1.85). Catalysed by 3-isopropylmalate dehydrogenase: HOP40_15085.

[Further reactions]
  L-Threonine => 2-Oxobutanoate. L-Threonine <=> 2-Oxobutanoate + Ammonia (R00996, EC 4.3.1.19). Catalysed by threonine dehydratase: HOP40_00740, HOP40_03550, ilvA (HOP40_33660).
  L-Leucine <=> 4-Methyl-2-oxopentanoate. L-Leucine + 2-Oxoglutarate <=> 4-Methyl-2-oxopentanoate + L-Glutamate (R01090, EC 2.6.1.42). Catalysed by branched-chain amino acid aminotransferase: HOP40_07850, HOP40_18860, HOP40_32090.

[Modules complete in this genome]
  Valine/isoleucine biosynthesis, pyruvate => valine / 2-oxobutanoate => isoleucine (M00019)
  Isoleucine biosynthesis, threonine => 2-oxobutanoate => isoleucine (M00570)
  Leucine biosynthesis, 2-oxoisovalerate => 2-oxoisocaproate (M00432)
